Organism: Cicer arietinum
Source: PlantRegMap
Method: promoter scan with the factor's binding motif, no further support

Genes with the motif in their promoter (951):
atpF LOC101488251 LOC101488254 LOC101488273 LOC101488435 LOC101488470 LOC101488484 LOC101488517 LOC101488531 LOC101488565 LOC101488582 LOC101488583 LOC101488657 LOC101488675 LOC101488690 LOC101488707 LOC101488764 LOC101488811 LOC101488831 LOC101488883 LOC101488885 LOC101488980 LOC101489021 LOC101489033 LOC101489037
LOC101489042 LOC101489055 LOC101489118 LOC101489138 LOC101489189 LOC101489201 LOC101489231 LOC101489252 LOC101489260 LOC101489302 LOC101489317 LOC101489330 LOC101489343 LOC101489413 LOC101489421 LOC101489431 LOC101489433 LOC101489438 LOC101489469 LOC101489510 LOC101489514 LOC101489517 LOC101489524 LOC101489596 LOC101489648
LOC101489650 LOC101489654 LOC101489664 LOC101489696 LOC101489709 LOC101489715 LOC101489739 LOC101489793 LOC101489803 LOC101489846 LOC101489893 LOC101489903 LOC101490004 LOC101490025 LOC101490107 LOC101490158 LOC101490162 LOC101490203 LOC101490246 LOC101490247 LOC101490314 LOC101490339 LOC101490348 LOC101490401 LOC101490451
LOC101490457 LOC101490461 LOC101490506 LOC101490528 LOC101490555 LOC101490598 LOC101490640 LOC101490641 LOC101490690 LOC101490723 LOC101490806 LOC101490808 LOC101490819 LOC101490827 LOC101490838 LOC101490843 LOC101490960 LOC101490977 LOC101490978 LOC101490979 LOC101490984 LOC101490985 LOC101491103 LOC101491105 LOC101491142
LOC101491222 LOC101491243 LOC101491250 LOC101491260 LOC101491261 LOC101491269 LOC101491285 LOC101491304 LOC101491306 LOC101491366 LOC101491420 LOC101491480 LOC101491538 LOC101491543 LOC101491557 LOC101491565 LOC101491653 LOC101491671 LOC101491693 LOC101491736 LOC101491782 LOC101491788 LOC101491797 LOC101491838 LOC101491886
LOC101491931 LOC101492009 LOC101492021 LOC101492024 LOC101492034 LOC101492039 LOC101492118 LOC101492126 LOC101492137 LOC101492161 LOC101492177 LOC101492199 LOC101492230 LOC101492268 LOC101492280 LOC101492362 LOC101492416 LOC101492444 LOC101492452 LOC101492511 LOC101492537 LOC101492636 LOC101492662 LOC101492677 LOC101492742
LOC101492754 LOC101492767 LOC101492785 LOC101492818 LOC101492837 LOC101492847 LOC101492870 LOC101492920 LOC101492923 LOC101492924 LOC101492941 LOC101492987 LOC101493077 LOC101493089 LOC101493090 LOC101493130 LOC101493170 LOC101493209 LOC101493215 LOC101493220 LOC101493236 LOC101493237 LOC101493277 LOC101493334 LOC101493340
LOC101493383 LOC101493475 LOC101493483 LOC101493523 LOC101493568 LOC101493633 LOC101493635 LOC101493642 LOC101493665 LOC101493680 LOC101493707 LOC101493752 LOC101493777 LOC101493781 LOC101493807 LOC101493862 LOC101493971 LOC101493984 LOC101494036 LOC101494071 LOC101494199 LOC101494248 LOC101494267 LOC101494303 LOC101494316
LOC101494347 LOC101494434 LOC101494467 LOC101494483 LOC101494506 LOC101494527 LOC101494574 LOC101494603 LOC101494618 LOC101494647 LOC101494666 LOC101494667 LOC101494694 LOC101494709 LOC101494720 LOC101494789 LOC101494791 LOC101494795 LOC101494841 LOC101494871 LOC101494931 LOC101494962 LOC101494974 LOC101494995 LOC101495019
LOC101495040 LOC101495049 LOC101495056 LOC101495086 LOC101495134 LOC101495138 LOC101495167 LOC101495199 LOC101495222 LOC101495351 LOC101495379 LOC101495416 LOC101495488 LOC101495503 LOC101495519 LOC101495535 LOC101495555 LOC101495556 LOC101495587 LOC101495616 LOC101495618 LOC101495701 LOC101495749 LOC101495793 LOC101495807
LOC101495826 LOC101495837 LOC101495898 LOC101495983 LOC101496013 LOC101496046 LOC101496058 LOC101496181 LOC101496201 LOC101496235 LOC101496296 LOC101496311 LOC101496327 LOC101496385 LOC101496466 LOC101496475 LOC101496538 LOC101496540 LOC101496543 LOC101496560 LOC101496561 LOC101496622 LOC101496645 LOC101496657 LOC101496663
LOC101496676 LOC101496679 LOC101496714 LOC101496732 LOC101496790 LOC101496831 LOC101496837 LOC101496840 LOC101496853 LOC101496876 LOC101496904 LOC101496910 LOC101496974 LOC101496999 LOC101497009 LOC101497053 LOC101497069 LOC101497175 LOC101497198 LOC101497200 LOC101497222 LOC101497226 LOC101497299 LOC101497320 LOC101497331
LOC101497363 LOC101497396 LOC101497399 LOC101497426 LOC101497427 LOC101497433 LOC101497463 LOC101497506 LOC101497639 LOC101497642 LOC101497664 LOC101497699 LOC101497782 LOC101497818 LOC101497821 LOC101497834 LOC101497873 LOC101497877 LOC101497885 LOC101497920 LOC101497923 LOC101497930 LOC101497944 LOC101497973 LOC101497989
LOC101498067 LOC101498100 LOC101498104 LOC101498129 LOC101498217 LOC101498268 LOC101498324 LOC101498359 LOC101498387 LOC101498397 LOC101498403 LOC101498415 LOC101498467 LOC101498482 LOC101498513 LOC101498529 LOC101498535 LOC101498603 LOC101498646 LOC101498668 LOC101498675 LOC101498761 LOC101498769 LOC101498794 LOC101498830
LOC101498945 LOC101498967 LOC101498972 LOC101498987 LOC101498989 LOC101499063 LOC101499095 LOC101499123 LOC101499163 LOC101499241 LOC101499268 LOC101499292 LOC101499297 LOC101499320 LOC101499339 LOC101499357 LOC101499363 LOC101499385 LOC101499458 LOC101499485 LOC101499508 LOC101499518 LOC101499521 LOC101499627 LOC101499659
LOC101499679 LOC101499683 LOC101499698 LOC101499714 LOC101499809 LOC101499842 LOC101499866 LOC101499877 LOC101499911 LOC101499971 LOC101499997 LOC101500045 LOC101500073 LOC101500081 LOC101500121 LOC101500131 LOC101500196 LOC101500201 LOC101500212 LOC101500232 LOC101500288 LOC101500302 LOC101500311 LOC101500319 LOC101500366
LOC101500368 LOC101500386 LOC101500414 LOC101500427 LOC101500441 LOC101500447 LOC101500476 LOC101500567 LOC101500579 LOC101500634 LOC101500635 LOC101500677 LOC101500684 LOC101500686 LOC101500693 LOC101500703 LOC101500721 LOC101500872 LOC101500873 LOC101500890 LOC101500906 LOC101500922 LOC101500937 LOC101500943 LOC101500955
LOC101500973 LOC101501027 LOC101501075 LOC101501111 LOC101501119 LOC101501156 LOC101501167 LOC101501197 LOC101501202 LOC101501282 LOC101501316 LOC101501349 LOC101501364 LOC101501405 LOC101501467 LOC101501541 LOC101501688 LOC101501701 LOC101501715 LOC101501718 LOC101501726 LOC101501797 LOC101501848 LOC101501851 LOC101501859
LOC101501864 LOC101501886 LOC101501918 LOC101501929 LOC101501996 LOC101502054 LOC101502106 LOC101502147 LOC101502192 LOC101502213 LOC101502214 LOC101502228 LOC101502259 LOC101502279 LOC101502290 LOC101502318 LOC101502321 LOC101502322 LOC101502334 LOC101502339 LOC101502341 LOC101502411 LOC101502419 LOC101502440 LOC101502456
LOC101502457 LOC101502531 LOC101502538 LOC101502572 LOC101502573 LOC101502586 LOC101502627 LOC101502775 LOC101502777 LOC101502808 LOC101502859 LOC101502881 LOC101502908 LOC101502961 LOC101503014 LOC101503030 LOC101503088 LOC101503272 LOC101503282 LOC101503285 LOC101503462 LOC101503465 LOC101503498 LOC101503518 LOC101503537
LOC101503542 LOC101503651 LOC101503692 LOC101503709 LOC101503769 LOC101503814 LOC101503907 LOC101503912 LOC101503946 LOC101503997 LOC101504001 LOC101504007 LOC101504036 LOC101504094 LOC101504292 LOC101504296 LOC101504315 LOC101504348 LOC101504350 LOC101504359 LOC101504383 LOC101504387 LOC101504388 LOC101504401 LOC101504416
LOC101504426 LOC101504428 LOC101504435 LOC101504460 LOC101504512 LOC101504535 LOC101504538 LOC101504556 LOC101504589 LOC101504629 LOC101504703 LOC101504721 LOC101504725 LOC101504730 LOC101504769 LOC101504801 LOC101504803 LOC101504822 LOC101504927 LOC101504943 LOC101504954 LOC101504998 LOC101505004 LOC101505027 LOC101505037
LOC101505049 LOC101505058 LOC101505092 LOC101505094 LOC101505095 LOC101505145 LOC101505210 LOC101505211 LOC101505256 LOC101505448 LOC101505457 LOC101505476 LOC101505491 LOC101505503 LOC101505534 LOC101505565 LOC101505629 LOC101505632 LOC101505647 LOC101505670 LOC101505696 LOC101505703 LOC101505714 LOC101505745 LOC101505765
LOC101505814 LOC101505832 LOC101505859 LOC101505879 LOC101505893 LOC101505912 LOC101506009 LOC101506068 LOC101506071 LOC101506148 LOC101506174 LOC101506186 LOC101506203 LOC101506213 LOC101506271 LOC101506285 LOC101506290 LOC101506371 LOC101506403 LOC101506417 LOC101506428 LOC101506431 LOC101506434 LOC101506456 LOC101506475
LOC101506485 LOC101506510 LOC101506543 LOC101506546 LOC101506671 LOC101506696 LOC101506718 LOC101506730 LOC101506836 LOC101506856 LOC101506893 LOC101506923 LOC101506925 LOC101506937 LOC101507040 LOC101507240 LOC101507248 LOC101507258 LOC101507341 LOC101507343 LOC101507366 LOC101507391 LOC101507400 LOC101507420 LOC101507465
LOC101507496 LOC101507523 LOC101507599 LOC101507619 LOC101507650 LOC101507718 LOC101507720 LOC101507729 LOC101507733 LOC101507747 LOC101507796 LOC101507873 LOC101507951 LOC101507972 LOC101507984 LOC101508004 LOC101508035 LOC101508066 LOC101508165 LOC101508175 LOC101508206 LOC101508208 LOC101508225 LOC101508235 LOC101508301
LOC101508308 LOC101508323 LOC101508467 LOC101508520 LOC101508522 LOC101508543 LOC101508555 LOC101508693 LOC101508719 LOC101508725 LOC101508772 LOC101508777 LOC101508780 LOC101508848 LOC101508883 LOC101508905 LOC101508947 LOC101509018 LOC101509089 LOC101509095 LOC101509146 LOC101509153 LOC101509159 LOC101509171 LOC101509185
LOC101509193 LOC101509203 LOC101509207 LOC101509274 LOC101509281 LOC101509339 LOC101509366 LOC101509384 LOC101509399 LOC101509406 LOC101509425 LOC101509441 LOC101509448 LOC101509476 LOC101509506 LOC101509508 LOC101509530 LOC101509614 LOC101509629 LOC101509643 LOC101509745 LOC101509783 LOC101509820 LOC101509925 LOC101509951
LOC101510022 LOC101510069 LOC101510071 LOC101510083 LOC101510093 LOC101510103 LOC101510170 LOC101510173 LOC101510210 LOC101510275 LOC101510355 LOC101510401 LOC101510459 LOC101510478 LOC101510510 LOC101510567 LOC101510647 LOC101510660 LOC101510671 LOC101510706 LOC101510732 LOC101510779 LOC101510802 LOC101510808 LOC101510831
LOC101510847 LOC101510867 LOC101510879 LOC101510927 LOC101511055 LOC101511066 LOC101511080 LOC101511082 LOC101511090 LOC101511182 LOC101511186 LOC101511194 LOC101511207 LOC101511226 LOC101511231 LOC101511232 LOC101511243 LOC101511246 LOC101511268 LOC101511284 LOC101511363 LOC101511364 LOC101511367 LOC101511474 LOC101511556
LOC101511586 LOC101511619 LOC101511699 LOC101511780 LOC101511794 LOC101511797 LOC101511833 LOC101511891 LOC101511893 LOC101511913 LOC101511953 LOC101511969 LOC101511982 LOC101512003 LOC101512036 LOC101512052 LOC101512064 LOC101512113 LOC101512146 LOC101512156 LOC101512178 LOC101512181 LOC101512295 LOC101512333 LOC101512430
LOC101512533 LOC101512552 LOC101512564 LOC101512584 LOC101512679 LOC101512703 LOC101512860 LOC101512863 LOC101512926 LOC101512941 LOC101512966 LOC101513010 LOC101513021 LOC101513106 LOC101513145 LOC101513220 LOC101513233 LOC101513243 LOC101513261 LOC101513264 LOC101513284 LOC101513321 LOC101513334 LOC101513346 LOC101513383
LOC101513404 LOC101513446 LOC101513470 LOC101513480 LOC101513487 LOC101513517 LOC101513537 LOC101513555 LOC101513571 LOC101513670 LOC101513679 LOC101513693 LOC101513699 LOC101513710 LOC101513724 LOC101513791 LOC101513805 LOC101513808 LOC101513843 LOC101513934 LOC101513951 LOC101514038 LOC101514045 LOC101514049 LOC101514054
LOC101514075 LOC101514080 LOC101514106 LOC101514142 LOC101514158 LOC101514171 LOC101514183 LOC101514214 LOC101514284 LOC101514386 LOC101514389 LOC101514391 LOC101514410 LOC101514411 LOC101514471 LOC101514492 LOC101514504 LOC101514505 LOC101514562 LOC101514566 LOC101514634 LOC101514658 LOC101514725 LOC101514753 LOC101514820
LOC101514827 LOC101514835 LOC101514869 LOC101514882 LOC101514892 LOC101514929 LOC101515103 LOC101515117 LOC101515123 LOC101515276 LOC101515280 LOC101515317 LOC101515352 LOC101515378 LOC101515387 LOC101515409 LOC101515417 LOC101515453 LOC101515466 LOC101515508 LOC101515516 LOC101515528 LOC101515571 LOC101515580 LOC101515613
LOC101515627 LOC101515636 LOC101515681 LOC101515689 LOC101515745 LOC101515767 LOC105851104 LOC105851124 LOC105851153 LOC105851154 LOC105851206 LOC105851225 LOC105851235 LOC105851272 LOC105851286 LOC105851343 LOC105851379 LOC105851473 LOC105851502 LOC105851566 LOC105851643 LOC105851687 LOC105851701 LOC105851713 LOC105851741
LOC105851751 LOC105851879 LOC105851929 LOC105851980 LOC105852012 LOC105852017 LOC105852041 LOC105852099 LOC105852116 LOC105852126 LOC105852182 LOC105852250 LOC105852271 LOC105852281 LOC105852285 LOC105852289 LOC105852336 LOC105852368 LOC105852377 LOC105852392 LOC105852403 LOC105852407 LOC105852472 LOC105852518 LOC105852538
LOC105852600 LOC105852607 LOC105852644 LOC105852666 LOC105852692 LOC105852766 LOC105852781 LOC105852833 LOC105852849 LOC105852896 LOC105852951 LOC105852968 LOC105853070 LOC105853078 LOC105853091 LOC105853096 TRNAA-UGC TRNAL-CAA TRNAL-CAG TRNAM-CAU TRNAP-UGG TRNAR-CCU TRNAR-UCU TRNAV-UAC TRNAY-GUA
UGT85K8

Regulon: LOC101499530 targets
Product: transcription factor bHLH79-like
